Vesicle trafficking > endocytic trafficking > ESCRT-mediated sorting > ESCRT-III complex > associated component VPS46/CHMP1
Chenopodium quinoa, MapMan bin assignment (MapMan store resource 546)

Identifier: 22.3.1.3.5
Parent bin: Vesicle trafficking > endocytic trafficking > ESCRT-mediated sorting > ESCRT-III complex

Genes assigned to this bin (4):
aur62008961-ra aur62023893-ra aur62014542-ra aur62022299-ra
